Aromatic amino acid biosynthesis in Denitratisoma oestradiolicum DSM 16959

Genome GCF_902813185.1 (Betaproteobacteria); 18 of 23 orthologous groups present.

- AroG1, 3-deoxy-D-arabino-heptulosonate 7-phosphate (DAHP) synthase (COG0722; EC 2.5.1.54): DENOEST_RS13430 (WP_145771041.1, 355 aa)
  D-erythrose 4-phosphate + phosphoenolpyruvate + H2O = 7-phospho-2-dehydro-3-deoxy-D-arabino-heptonate + phosphate
- AroB, 3-dehydroquinate synthetase (COG0337; EC 4.2.3.4): DENOEST_RS12440 (WP_145771147.1, 364 aa)
  7-phospho-2-dehydro-3-deoxy-D-arabino-heptonate = 3-dehydroquinate + phosphate
- AroQ, 3-dehydroquinate dehydratase (COG0757; EC 4.2.1.10): DENOEST_RS16690 (WP_145769397.1, 166 aa)
  3-dehydroquinate = 3-dehydroshikimate + H2O
- AroE, Shikimate 5-dehydrogenase (COG0169; EC 1.1.1.25): DENOEST_RS01350 (WP_145771407.1, 271 aa)
  shikimate + NADP(+) = 3-dehydroshikimate + NADPH + H(+)
- AroK, Shikimate kinase (COG0703; EC 2.7.1.71): DENOEST_RS12445 (WP_145771148.1, 173 aa)
  shikimate + ATP = 3-phosphoshikimate + ADP + H(+)
- AroA, 5-enolpyruvylshikimate-3-phosphate synthase (COG0128; EC 2.5.1.19): DENOEST_RS14390 (WP_145770740.1, 645 aa)
  3-phosphoshikimate + phosphoenolpyruvate = 5-O-(1-carboxyvinyl)-3-phosphoshikimate + phosphate
- AroC, Chorismate synthase (COG0082; EC 4.2.3.5): DENOEST_RS03480 (WP_145770018.1, 363 aa)
  5-O-(1-carboxyvinyl)-3-phosphoshikimate = chorismate + phosphate
- PheA, Chorismate mutase (COG1605; EC 5.4.99.5): DENOEST_RS13250 (WP_232096507.1, 360 aa)
  chorismate = prephenate
- PheA2, Prephenate dehydratase (COG0077; EC 4.2.1.51): DENOEST_RS13250 (WP_232096507.1, 360 aa)
  prephenate + H(+) = 3-phenylpyruvate + CO2 + H2O
- TyrA, Prephenate dehydrogenase (COG0287; EC 1.3.1.12): DENOEST_RS13240 (WP_145771074.1, 295 aa)
  prephenate + NAD(+) = 3-(4-hydroxyphenyl)pyruvate + CO2 + NADH
- TrpE, Anthranilate/para-aminobenzoate synthases component I (COG0147): DENOEST_RS02905 (WP_145769916.1, 491 aa), DENOEST_RS03145 (WP_197970499.1, 575 aa)
- PabA, Anthranilate/para-aminobenzoate synthase component II (glutamine amidotransferase) (COG0512): DENOEST_RS14530 (WP_145770763.1, 194 aa)
- TrpD, Anthranilate phosphoribosyltransferase glycosyltransferase domain (COG0547; EC 2.4.2.18): DENOEST_RS14535 (WP_145770764.1, 341 aa)
  N-(5-phospho-beta-D-ribosyl)anthranilate + diphosphate = 5-phospho-alpha-D-ribose 1-diphosphate + anthranilate
- TrpF, Phosphoribosylanthranilate isomerase (COG0135; EC 5.3.1.24): DENOEST_RS03540 (WP_269475913.1, 200 aa)
  N-(5-phospho-beta-D-ribosyl)anthranilate = 1-(2-carboxyphenylamino)-1-deoxy-D-ribulose 5-phosphate
- TrpC, Indole-3-glycerol phosphate synthase (COG0134; EC 4.1.1.48): DENOEST_RS14540 (WP_145770765.1, 259 aa)
  1-(2-carboxyphenylamino)-1-deoxy-D-ribulose 5-phosphate + H(+) = (1S,2R)-1-C-(indol-3-yl)glycerol 3-phosphate + CO2 + H2O
- TrpA, Tryptophan synthase alpha chain (COG0159; EC 4.2.1.20): DENOEST_RS03550 (WP_145770031.1, 270 aa)
  (1S,2R)-1-C-(indol-3-yl)glycerol 3-phosphate + L-serine = D-glyceraldehyde 3-phosphate + L-tryptophan + H2O
- TrpB, Tryptophan synthase beta chain (COG0133; EC 4.2.1.20): DENOEST_RS03545 (WP_145770030.1, 403 aa)
  (1S,2R)-1-C-(indol-3-yl)glycerol 3-phosphate + L-serine = D-glyceraldehyde 3-phosphate + L-tryptophan + H2O
- TrpB2, Predicted alternative tryptophan synthase beta-subunit (paralog of TrpB) (COG1350; EC 4.2.1.20): DENOEST_RS18625 (WP_145770327.1, 454 aa)
  (1S,2R)-1-C-(indol-3-yl)glycerol 3-phosphate + L-serine = D-glyceraldehyde 3-phosphate + L-tryptophan + H2O
Not found in this genome: AroGA (COG2876), AroG2 (COG3200), AroD (COG0710), AroK2 (COG1685), AroH (COG4401)
